# Protein homeostasis > proteolysis > serine-type peptidase activities > mitochondrion Clp-type protease complex > chaperone component ClpX

Organism: Spirodela polyrhiza
Source: MapMan bin assignment (PLAZA 5.0)

Genes assigned to this bin (2):
- Spipo9G0049900
- Spipo18G0016200

Identifier: 19.4.2.8.2
Parent bin: Protein homeostasis > proteolysis > serine-type peptidase activities > mitochondrion Clp-type protease complex
